AMP biosynthesis via de novo pathway in Chryseobacterium pennipullorum

Class: Purine metabolism. Proteins placed by automatic annotation (unreviewed entries).

Sub-pathway: AMP from IMP
Step 1 of 2: adenylosuccinate synthase (EC 6.3.4.4). Genes: purA (DRF67_16960, A0A3D9ATS2), purA (DRF67_12430, A0A3D9B0P7), purA (DRF67_11705, A0A3D9B0W3)
  IMP + L-aspartate + GTP = N(6)-(1,2-dicarboxyethyl)-AMP + GDP + phosphate + 2 H(+) [RHEA:15753]
Step 2 of 2: adenylosuccinate lyase (EC 4.3.2.2). Genes: DRF67_02005 (A0A3D9B9F9)
  N(6)-(1,2-dicarboxyethyl)-AMP = fumarate + AMP [RHEA:16853]
  (2S)-2-[5-amino-1-(5-phospho-beta-D-ribosyl)imidazole-4-carboxamido]succinate = 5-amino-1-(5-phospho-beta-D-ribosyl)imidazole-4-carboxamide + fumarate [RHEA:23920]
